MapMan bin: Protein degradation > peptidase families > metallopeptidase activities > aminopeptidase activities > M24 methionyl aminopeptidase (MAP1)
Species: Chondrus crispus
Database: MapMan bin assignment (Mercator4 X4, Ensembl Plants 39)
Identifier: 19.5.5.6.1
Parent bin: Protein degradation > peptidase families > metallopeptidase activities > aminopeptidase activities

Genes assigned to this bin (2):
- CHC_T00005764001 (hypothetical protein)
- CHC_T00006524001 (hypothetical protein)
